1,6-anhydro-N-acetylmuramate degradation in endosymbiont of Riftia pachyptila (vent Ph05)

Class: Amino-sugar metabolism. Proteins placed by automatic annotation (unreviewed entries).

Member: anhydro-N-acetylmuramic acid kinase (EC 2.7.1.170). Genes: anmK (Rifp1Sym_bn00030, G2DDG7)
  1,6-anhydro-N-acetyl-beta-muramate + ATP + H2O = N-acetyl-D-muramate 6-phosphate + ADP + H(+) [RHEA:24952]
